Clusters of the STRING functional association network
Organism: Bacillus cereus ATCC 14579
Each line gives the genes, then the name.

BC_1705, mntH, BC_1926, BC_2018, BC_2019, BC_2021, BC_2666, BC_3691, BC_3692, BC_3693, BC_4027, BC_4028, BC_4029, BC_4145, BC_4146, BC_4147, BC_4203, mntR, splB, BC_4206, BC_4207, BC_4210, BC_4211, BC_4277, BC_4278, BC_4279, BC_4858, BC_5323, mntP -> Mixed, incl. CobW/HypB/UreG, nucleotide-binding domain, and Transcriptional regulator PadR-like family
BC_2666, BC_3691, BC_3692, BC_3693, BC_4027, BC_4028, BC_4029, BC_4145, BC_4146, BC_4147, BC_4203, mntR, splB, BC_4206, BC_4207, BC_4210, BC_4211 -> Mixed, incl. Protein of unknown function (DUF1129), and Transcriptional regulator PadR-like family
BC_2666, BC_4027, BC_4028, BC_4029, BC_4203, mntR, splB, BC_4206, BC_4207, BC_4210, BC_4211 -> Mixed, incl. Protein of unknown function (DUF1129), and Transcriptional regulator PadR-like family
BC_4203, mntR, splB, BC_4206, BC_4207 -> Mixed, incl. DNA photolyase activity, and Protein of unknown function (DUF1129)
BC_1705, mntH, BC_1926, BC_2018, BC_2019, BC_2021, BC_4277, BC_4278, BC_4279, BC_4858, mntP -> Mixed, incl. CobW/HypB/UreG, nucleotide-binding domain, and Manganese ion transport
mntH, BC_2021, BC_4277, BC_4278, BC_4279, mntP -> Mixed, incl. Manganese ion transport, and Ferric uptake regulator family
BC_0349, BC_0859, BC_0860, BC_1029, BC_1248, BC_1249, BC_1250, BC_1334, BC_1449, BC_1450, BC_1593, BC_2055, BC_2325, BC_2635, BC_2643, BC_2644, BC_2650, BC_2651, BC_2652, BC_2653, BC_2696, BC_2817, BC_2880, BC_2881, BC_2882, BC_2883, BC_2894, BC_2946, BC_2972, BC_3195, BC_3226, BC_3472, BC_3491, BC_3875, BC_3876, BC_3954, BC_3964, BC_3965, BC_3966, BC_3967, BC_3968, BC_4350, BC_4708, BC_4709, BC_4710, BC_4711, BC_4767, BC_4768, BC_5226 -> Mostly uncharacterized, incl. DinB superfamily, and Suppression of phagosomal maturation
BC_0349, BC_0859, BC_0860, BC_1248, BC_1249, BC_1250, BC_1334, BC_1449, BC_1450, BC_1593, BC_2055, BC_2325, BC_2635, BC_2643, BC_2644, BC_2696, BC_2894, BC_2946, BC_2972, BC_3226, BC_3472, BC_3491, BC_3875, BC_3876, BC_4350, BC_4708, BC_4709, BC_4710, BC_4711, BC_4767, BC_4768, BC_5226 -> Mostly uncharacterized, incl. DinB superfamily, and Protein of unknown function (DUF664)
BC_0349, BC_0859, BC_0860, BC_1248, BC_1249, BC_1250, BC_1593, BC_2055, BC_2325, BC_2635, BC_2696, BC_2894, BC_2946, BC_2972, BC_3226, BC_3472, BC_3491, BC_4350, BC_4767, BC_4768, BC_5226 -> Mixed, incl. DinB superfamily, and Major Facilitator Superfamily
BC_1248, BC_1249, BC_1250, BC_1593, BC_2055, BC_2894, BC_2972, BC_3491 -> Mixed, incl. YcaO cyclodehydratase, ATP-ad Mg2+-binding, and DinB superfamily
BC_0859, BC_0860, BC_2696, BC_2946, BC_3226, BC_3472 -> Mixed, incl. DinB superfamily, and Protein of unknown function (DUF2512)
BC_1334, BC_1449, BC_1450, BC_2643, BC_2644, BC_3875, BC_3876 -> Mixed, incl. Protein of unknown function (DUF664), and L-phosphoserine phosphatase activity
miaB, BC_4306, mtaB, BC_4309, prmA, dnaJ, mnmA, rsmG, mnmG, mnmE -> Mixed, incl. tRNA wobble uridine modification, and tRNA methylthiolation
BC_1029, BC_2817, BC_2880, BC_2881, BC_2882, BC_2883, BC_3195, BC_3954, BC_3964, BC_3965, BC_3966, BC_3967, BC_3968 -> Mostly uncharacterized, incl. Domain of unknown function (DUF2935), and Peptidoglycan-based cell wall
miaB, mnmA, rsmG, mnmG, mnmE -> tRNA wobble uridine modification, and TRAM domain
BC_1029, BC_2817, BC_3195, BC_3954, BC_3967, BC_3968 -> Mixed, incl. Domain of unknown function (DUF2935), and Peptidoglycan-based cell wall
fbpA, BC_1833, BC_2215, BC_2532, BC_2713, BC_2714, BC_2715, BC_2716, BC_2717, BC_2718, BC_2806, BC_2807, BC_2808, BC_2809, BC_2810, BC_2811, BC_3176, BC_3177, BC_4784, BC_5407 -> Mostly uncharacterized, incl. Gated channel activity, and Peptidyl-alanine modification
BC_1833, BC_2215, BC_2532, BC_2713, BC_2714, BC_2715, BC_2716, BC_2717, BC_2718, BC_3176, BC_3177, BC_4784, BC_5407 -> Mixed, incl. Gated channel activity, and Dicarboxylic acid catabolic process
BC_2713, BC_2714, BC_2715, BC_2717, BC_2718 -> Mixed, incl. Response to nitrosative stress, and Excinuclease ABC activity
BC_1833, BC_2215, BC_3176, BC_3177, BC_4784, BC_5407 -> Mixed, incl. Gated channel activity, and Dicarboxylic acid catabolic process
BC_2806, BC_2807, BC_2808, BC_2809, BC_2810, BC_2811 -> Mixed, incl. Peptidyl-alanine modification, and Beta-lactamase activity
BC_0412, BC_0584, BC_0587, BC_0672, BC_0673, BC_0867, BC_1066, BC_1379, BC_1380, BC_1804, BC_2347, BC_2348, BC_2349, BC_2449, BC_2631, BC_2689, BC_2690, BC_2691, BC_2861, BC_2885, BC_2958, BC_3001, BC_3006, BC_3120, BC_3169, BC_3205, BC_3206, BC_3209, BC_3210, BC_3348, BC_3349, BC_3365, BC_3366, BC_3367, BC_3435, BC_3436, BC_3549, BC_3622, BC_3623, BC_3640, BC_4001, BC_5359 -> Mostly uncharacterized, incl. Acetyltransferase (GNAT) family, and Erythromycin esterase
BC_0412, BC_0672, BC_0673, BC_0867, BC_1066, BC_2347, BC_2348, BC_2349, BC_2449, BC_2631, BC_2861, BC_2958, BC_3120, BC_3169, BC_3205, BC_3206, BC_3209, BC_3210, BC_3348, BC_3365, BC_3366, BC_3367, BC_3435, BC_3436, BC_4001, BC_5359 -> Mostly uncharacterized, incl. Erythromycin esterase, and Pentapeptide repeats (8 copies)
BC_0412, BC_0672, BC_0673, BC_0867, BC_2449, BC_2631, BC_2861, BC_2958, BC_3120, BC_3169, BC_3205, BC_3206, BC_3209, BC_3210, BC_3348, BC_3435, BC_3436, BC_4001, BC_5359 -> Mixed, incl. Erythromycin esterase, and Response to tellurium ion
BC_2631, BC_2861, BC_3120, BC_3169, BC_3205, BC_3206, BC_3209, BC_3210, BC_3348, BC_5359 -> Mixed, incl. Erythromycin esterase, and Response to tellurium ion
BC_3120, BC_3169, BC_3209, BC_3210, BC_3348 -> Response to tellurium ion, and CGNR zinc finger
BC_4306, mtaB, BC_4309, prmA, dnaJ -> Mixed, incl. tRNA methylthiolation, and De novo post-translational protein folding
BC_0412, BC_0672, BC_0673, BC_2449, BC_4001 -> FAD binding domain , and GDSL-like Lipase/Acylhydrolase family
BC_0584, BC_0587, BC_1379, BC_1380, BC_1804, BC_2689, BC_2690, BC_2691, BC_2885, BC_3001, BC_3006, BC_3349, BC_3549, BC_3622, BC_3623, BC_3640 -> Mostly uncharacterized, incl. Tyrosinase activity, and Peptidyl-alanine modification
BC_2885, BC_3001, BC_3349, BC_3622, BC_3623 -> Mixed, incl. MFS/sugar transport protein, and Protein N-linked glycosylation
BC_0587, BC_1379, BC_1380, BC_3006, BC_3549, BC_3640 -> Mixed, incl. Tyrosinase activity, and Phosphotransferase enzyme family
BC_0477, BC_0683, BC_0986, BC_0988, BC_0989, BC_1026, BC_1158, BC_1264, BC_1265, BC_1921, BC_2146, BC_2147, BC_2148, BC_2210, BC_2443, BC_2444, BC_2679, BC_2721, BC_2737, BC_2738, BC_2739, BC_2814, BC_2994, BC_3133, BC_3151, BC_3159, BC_3160, BC_3196, BC_3197, BC_3219, BC_3255, BC_3256, BC_3272, BC_3471, BC_3518, BC_3519, BC_3551, BC_3751, BC_4076, BC_4077, BC_4078, BC_4079, BC_4305, BC_4950, BC_5010, BC_5074, BC_5206 -> Mostly uncharacterized, incl. Phosphoprotein phosphatase activity, and Helix-turn-helix XRE-family like proteins
BC_0477, BC_0683, BC_0986, BC_1026, BC_1264, BC_1265, BC_1921, BC_2146, BC_2147, BC_2148, BC_2210, BC_2679, BC_2721, BC_2737, BC_2738, BC_2739, BC_2994, BC_3133, BC_3151, BC_3159, BC_3160, BC_3196, BC_3197, BC_3219, BC_3255, BC_3256, BC_3272, BC_3471, BC_3518, BC_3519, BC_3551, BC_3751, BC_4305, BC_4950, BC_5010, BC_5074, BC_5206 -> Mostly uncharacterized, incl. Phosphoprotein phosphatase activity, and ATP-grasp domain
BC_0477, BC_0986, BC_1026, BC_1264, BC_1265, BC_1921, BC_2679, BC_3133, BC_3151, BC_3159, BC_3160, BC_3196, BC_3197, BC_3219, BC_3255, BC_3256, BC_3272, BC_3518, BC_3519, BC_3551, BC_4305, BC_5074, BC_5206 -> Mostly uncharacterized, incl. Phosphoprotein phosphatase activity, and ATP-grasp domain
BC_0477, BC_0986, BC_1026, BC_1921, BC_2679, BC_3133, BC_3151, BC_3159, BC_3160, BC_3196, BC_3197, BC_3219, BC_3272, BC_3551, BC_4305, BC_5074, BC_5206 -> Mostly uncharacterized, incl. Phosphoprotein phosphatase activity, and ATP-grasp domain
BC_0986, BC_1026, BC_1921, BC_3151, BC_3159, BC_3160, BC_3196, BC_3197, BC_3219, BC_3272, BC_4305, BC_5206 -> Mostly uncharacterized, incl. ATP-grasp domain, and Protein ubiquitination
BC_0986, BC_3159, BC_3160, BC_3196, BC_3197 -> Mixed, incl. ATP-grasp domain, and MFS/sugar transport protein
pknB, BC_3861, rlmN, rsmB, fmt, def1, priA, coaBC, gmk, BC_3870, BC_3871, tgt, queA, BC_4413, ruvB, ruvA -> Mixed, incl. tRNA wobble guanine modification, and Holliday junction helicase complex
pknB, BC_3861, rlmN, rsmB, fmt, def1, priA, coaBC, gmk, BC_3870, BC_3871 -> Mixed, incl. rRNA methyltransferase activity, and Flavoprotein
BC_0683, BC_2210, BC_2721, BC_2994, BC_3471, BC_3751, BC_4950, BC_5010 -> Mixed, incl. Nucleotidyltransferase domain, and Protein of unknown function (DUF2515)
